A KEGG organism pathway
Organism: Clostridium cf. saccharolyticum K10 (Prokaryotes > Bacteria > Clostridia > Lacrimispora)
The steps and any description are KEGG's general ones. This genome's genes are matched to them by orthology.

[Reactions]
- 5-Oxoproline => L-Glutamate. ATP + 5-Oxoproline + 2 H2O <=> ADP + Orthophosphate + L-Glutamate (R00251, EC 3.5.2.9). Catalysed by 5-oxoprolinase (ATP-hydrolysing) subunit A: CLS_35300.
- Putrescine => Spermidine. S-Adenosylmethioninamine + Putrescine <=> 5'-Methylthioadenosine + Spermidine (R01920, EC 2.5.1.16). Catalysed by spermidine synthase: CLS_12070.
- Cadaverine => Aminopropylcadaverine. S-Adenosylmethioninamine + Cadaverine <=> 5'-Methylthioadenosine + Aminopropylcadaverine (R08359, EC 2.5.1.16). Catalysed by spermidine synthase: CLS_12070.

Name of this pathway: Glutathione metabolism - Clostridium cf. saccharolyticum K10
KEGG pathway cso00480
Class: Metabolism > Metabolism of other amino acids
